L-isoleucine biosynthesis in Helicobacter mehlei

Class: Amino-acid biosynthesis. Proteins placed by automatic annotation (unreviewed entries).

Sub-pathway: L-isoleucine from 2-oxobutanoate
Step 2 of 4: ketol-acid reductoisomerase (NADP(+)) (EC 1.1.1.86); ketol-acid reductoisomerase [NAD(P)(+)] (EC 1.1.1.383). Genes: ilvC (FNE76_01865, A0A553V200)
  (2R)-2,3-dihydroxy-3-methylbutanoate + NADP(+) = (2S)-2-acetolactate + NADPH + H(+) [RHEA:22068]
  (2R,3R)-2,3-dihydroxy-3-methylpentanoate + NADP(+) = (S)-2-ethyl-2-hydroxy-3-oxobutanoate + NADPH + H(+) [RHEA:13493]
Step 4 of 4: branched-chain-amino-acid transaminase (EC 2.6.1.42). Genes: ilvE (FNE76_02945, A0A553UZS6)
  L-leucine + 2-oxoglutarate = 4-methyl-2-oxopentanoate + L-glutamate [RHEA:18321]
  L-valine + 2-oxoglutarate = 3-methyl-2-oxobutanoate + L-glutamate [RHEA:24813]
  L-isoleucine + 2-oxoglutarate = (S)-3-methyl-2-oxopentanoate + L-glutamate [RHEA:24801]
Step 4 of 4: branched-chain-amino-acid transaminase (EC 2.6.1.42). Genes: FNE76_02610 (A0A553V0M9)
  L-valine + 2-oxoglutarate = 3-methyl-2-oxobutanoate + L-glutamate [RHEA:24813]
  L-leucine + 2-oxoglutarate = 4-methyl-2-oxopentanoate + L-glutamate [RHEA:18321]
  L-isoleucine + 2-oxoglutarate = (S)-3-methyl-2-oxopentanoate + L-glutamate [RHEA:24801]
